One subsystem of EMBL GEMs Negativibacillus massiliensis Marseille P3213, a genome-scale metabolic model of Negativibacillus massiliensis Marseille P3213: 81 reactions and 50 genes.
The model file names no subsystems; reactions are grouped by the subsystem or pathway that their identifiers have in BiGG, VMH, KEGG or MetaCyc, so a group may be only a fragment of its pathway.

1. Biotin synthase, EC 2.8.1.6
   Dethiobiotin + 2 Sulfur <=> Biotin + Hydrogen sulfide  (cytosol)

2. Cobinamide adenyltransferase, EC 2.5.1.17
   ATP + Cobinamide + H+ <=> Adenosyl cobinamide + Inorganic triphosphate  (cytosol)
   Genes: BQ5375_RS10930 or BQ5375_RS01050 or BQ5375_RS10195

3. Cob(I)alamin adenosyltransferase, EC 2.5.1.17
   ATP + Cob(I)alamin + H+ <=> Adenosylcobalamin + Inorganic triphosphate  (cytosol)
   Genes: BQ5375_RS10930 or BQ5375_RS01050 or BQ5375_RS10195

4. Cobinamide adenyltransferase
   ATP + Cobinamide + H2O => Adenosyl cobinamide + Phosphate + Diphosphate  (cytosol)
   Genes: BQ5375_RS10195

5. Cob(I)alamin adenosyltransferase, EC 2.5.1.17
   ATP + Cob(I)alamin + H2O => Adenosylcobalamin + Phosphate + Diphosphate  (cytosol)
   Genes: BQ5375_RS10195

6. Chorismate pyruvate lyase, EC 4.1.3.40
   Chorismate => 4-Hydroxybenzoate + Pyruvate  (cytosol)

7. Hydroxybenzoate octaprenyltransferase, EC 2.5.1.39
   4-Hydroxybenzoate + All-trans-Octaprenyl diphosphate => 3-Octaprenyl-4-hydroxybenzoate + Diphosphate  (cytosol)

8. Octaprenyl-hydroxybenzoate decarboxylase, EC 4.1.1.98
   3-Octaprenyl-4-hydroxybenzoate + H+ => 2-Octaprenylphenol + CO2  (cytosol)

9. 2-Octaprenylphenol hydroxylase
   2-Octaprenylphenol + 0.5 O2 => 2-Octaprenyl-6-hydroxyphenol  (cytosol)

10. 1-deoxy-D-xylulose 5-phosphate synthase, EC 2.2.1.7
   Glyceraldehyde 3-phosphate + H+ + Pyruvate => CO2 + 1-deoxy-D-xylulose 5-phosphate  (cytosol)
   Genes: dxs

11. 1-deoxy-D-xylulose reductoisomerase, EC 1.1.1.267
   1-deoxy-D-xylulose 5-phosphate + H+ + NADPH => 2-C-methyl-D-erythritol 4-phosphate + NADP+  (cytosol)
   Genes: BQ5375_RS10865

12. 2-C-methyl-D-erythritol 4-phosphate cytidylyltransferase, EC 2.7.7.60
   2-C-methyl-D-erythritol 4-phosphate + CTP + H+ => 4-(cytidine 5'-diphospho)-2-C-methyl-D-erythritol + Diphosphate  (cytosol)
   Genes: ispD

13. 4-(cytidine 5'-diphospho)-2-C-methyl-D-erythritol kinase, EC 2.7.1.148
   4-(cytidine 5'-diphospho)-2-C-methyl-D-erythritol + ATP => 2-phospho-4-(cytidine 5'-diphospho)-2-C-methyl-D-erythritol + ADP + H+  (cytosol)
   Genes: ispE

14. 2-C-methyl-D-erythritol 2,4-cyclodiphosphate synthase, EC 4.6.1.12
   2-phospho-4-(cytidine 5'-diphospho)-2-C-methyl-D-erythritol => 2-C-methyl-D-erythritol 2,4-cyclodiphosphate + CMP  (cytosol)
   Genes: ispF

15. 2C-methyl-D-erythritol 2,4 cyclodiphosphate dehydratase
   2-C-methyl-D-erythritol 2,4-cyclodiphosphate + NADH => 1-hydroxy-2-methyl-2-(E)-butenyl 4-diphosphate + H2O + NAD+  (cytosol)
   Genes: ispG

16. 1-hydroxy-2-methyl-2-(E)-butenyl 4-diphosphate reductase (dmpp), EC 1.17.1.2
   H+ + 1-hydroxy-2-methyl-2-(E)-butenyl 4-diphosphate + NADH => Dimethylallyl diphosphate + H2O + NAD+  (cytosol)
   Genes: BQ5375_RS13670

17. Dimethylallyltranstransferase, EC 2.5.1.1
   Dimethylallyl diphosphate + Isopentenyl diphosphate => Geranyl diphosphate + Diphosphate  (cytosol)
   Genes: BQ5375_RS09765

18. Geranyltranstransferase, EC 2.5.1.10
   Geranyl diphosphate + Isopentenyl diphosphate => Farnesyl diphosphate + Diphosphate  (cytosol)
   Genes: BQ5375_RS09765

19. Octaprenyl pyrophosphate synthase, EC 2.5.1.90
   Farnesyl diphosphate + 5 Isopentenyl diphosphate => All-trans-Octaprenyl diphosphate + 5 Diphosphate  (cytosol)

20. 1,4-dihydroxy-2-naphthoate octaprenyltransferase, EC 2.5.1.74
   1,4-Dihydroxy-2-naphthoate + H+ + All-trans-Octaprenyl diphosphate => 2-Demethylmenaquinol 8 + CO2 + Diphosphate  (cytosol)

21. S-adenosylmethione:2-demthylmenaquinole methyltransferase (menaquinone 8), EC 2.1.1.163
   2-Demethylmenaquinol 8 + S-Adenosyl-L-methionine => S-Adenosyl-L-homocysteine + H+ + Menaquinol 8  (cytosol)
   Genes: WP_022133530.1 or WP_022133684.1

22. Undecaprenyl diphosphate synthase, EC 2.5.1, 2.5.1.31, 2.5.1.
   Farnesyl diphosphate + 8 Isopentenyl diphosphate => 8 Diphosphate + Undecaprenyl diphosphate  (cytosol)
   Genes: BQ5375_RS10875

23. Isopentenyl-diphosphate D-isomerase, EC 5.3.3.2
   Isopentenyl diphosphate <=> Dimethylallyl diphosphate  (cytosol)
   Genes: WP_076917597.1

24. 1-hydroxy-2-methyl-2-(E)-butenyl 4-diphosphate reductase (ipdp), EC 1.17.1.2
   H+ + 1-hydroxy-2-methyl-2-(E)-butenyl 4-diphosphate + NADH => H2O + Isopentenyl diphosphate + NAD+  (cytosol)
   Genes: BQ5375_RS13670

25. Dihydrofolate synthase, EC 6.3.2.17
   ATP + Dihydropteroate + L-Glutamate => ADP + 7,8-Dihydrofolate + H+ + Phosphate  (cytosol)
   Genes: BQ5375_RS06905

26. Dihydrofolate reductase, EC 1.5.1.3
   7,8-Dihydrofolate + H+ + NADPH <=> NADP+ + 5,6,7,8-Tetrahydrofolate  (cytosol)

27. GDP diphosphokinase, EC 2.7.6.5
   ATP + GDP => AMP + H+ + Guanosine 3',5'-bis(diphosphate)  (cytosol)
   Genes: BQ5375_RS06665

28. Guanosine-3',5'-bis(diphosphate) 3'-diphosphatase, EC 3.1.7.2
   H2O + Guanosine 3',5'-bis(diphosphate) => GDP + Diphosphate  (cytosol)

29. GTP cyclohydrolase I, EC 3.5.4.16
   GTP + H2O => 2-Amino-4-hydroxy-6-(erythro-1,2,3-trihydroxypropyl)dihydropteridine triphosphate + Formate + H+  (cytosol)

30. GTP diphosphokinase, EC 2.7.6.5
   ATP + GTP => AMP + Guanosine 3'-diphosphate 5'-triphosphate + H+  (cytosol)
   Genes: BQ5375_RS06665 or BQ5375_RS00495

31. Guanosine 3'-diphosphate 5'-triphosphate 3'-diphosphatase, EC 3.1.7.2
   Guanosine 3'-diphosphate 5'-triphosphate + H2O => GTP + Diphosphate  (cytosol)

32. Hydroxyethylthiazole kinase, EC 2.7.1.50
   4-Methyl-5-(2-hydroxyethyl)-thiazole + ATP => 4-Methyl-5-(2-phosphoethyl)-thiazole + ADP + H+  (cytosol)
   Genes: thiM

33. Thiamine-phosphate diphosphorylase, EC 2.5.1.3
   2-Methyl-4-amino-5-hydroxymethylpyrimidine diphosphate + 4-Methyl-5-(2-phosphoethyl)-thiazole + H+ => Diphosphate + Thiamin monophosphate  (cytosol)
   Genes: thiE or thiD

34. Thiamine-phosphate kinase, EC 2.7.4.16
   ATP + Thiamin monophosphate => ADP + Thiamine diphosphate  (cytosol)

35. Acidphosphatase, EC 3.1.3.2
   2 H2O + Thiamine diphosphate => H+ + 2 Phosphate + Thiamin  (cytosol)

36. Thiamine kinase, EC 2.7.1.89
   ATP + Thiamin => ADP + H+ + Thiamin monophosphate  (cytosol)
   Genes: BQ5375_RS10510

37. Hydroxymethylpyrimidine kinase (ATP), EC 2.7.1.49
   4-Amino-5-hydroxymethyl-2-methylpyrimidine + ATP => 4-Amino-2-methyl-5-phosphomethylpyrimidine + ADP + H+  (cytosol)
   Genes: thiD or WP_083687491.1

38. Phosphomethylpyrimidine kinase, EC 2.7.4.7
   4-Amino-2-methyl-5-phosphomethylpyrimidine + ATP => 2-Methyl-4-amino-5-hydroxymethylpyrimidine diphosphate + ADP  (cytosol)
   Genes: thiD or WP_083687491.1

39. Lipoate-ATP adenylate transferase, EC 2.7.7.63
   ATP + Lipoate => Lipoyl-AMP + Diphosphate  (cytosol)
   Genes: BQ5375_RS11905

40. Lipoyl-adenylate protein ligase
   Lipoyl-AMP => AMP + Lipoate (protein bound)  (cytosol)
   Genes: BQ5375_RS11905

41. NAD diphosphatase, EC 3.6.1.9
   H2O + NAD+ => AMP + 2 H+ + NMN  (cytosol)
   Genes: ligA

42. Nicotinamide-nucleotide adenylyltransferase, EC 2.7.7.18
   ATP + H+ + NMN => NAD+ + Diphosphate  (cytosol)
   Genes: nadD

43. NAD kinase, EC 2.7.1.23
   ATP + NAD+ => ADP + H+ + NADP+  (cytosol)
   Genes: BQ5375_RS09785

44. NAD synthase (nh3), EC 6.3.1.5
   ATP + Deamino-NAD+ + Ammonium => AMP + H+ + NAD+ + Diphosphate  (cytosol)
   Genes: nadE or BQ5375_RS06875

45. Nicotinamidase, EC 3.5.1.19
   H2O + Nicotinamide => Nicotinate + Ammonium  (cytosol)
   Genes: BQ5375_RS13675 or BQ5375_RS13415

46. Naphthoate synthase, EC 4.1.3.36
   O-Succinylbenzoyl-CoA => CoA + 1,4-Dihydroxy-2-naphthoate  (cytosol)

47. Octanoate non-lipoylated apo domain ligase
   ATP + H+ + Octanoate (n-C8:0) => AMP + Octanoate (protein bound) + Diphosphate  (cytosol)
   Genes: BQ5375_RS11905

48. Lipoate synthase
   [4Fe-4S] iron-sulfur cluster + 2 S-Adenosyl-L-methionine + H+ + NAD+ + Octanoate (protein bound) => [2Fe-2S] iron-sulfur cluster + 2 5'-Deoxyadenosine + 2 Fe2+ + Lipoate (protein bound) + 2 L-Methionine + NADH  (cytosol)

49. Biotin synthase
   [2Fe-2S] iron-sulfur cluster + S-Adenosyl-L-methionine + Dethiobiotin => [2Fe-1S] desulfurated iron-sulfur cluster + Biotin + 5'-Deoxyadenosine + H+ + L-Methionine  (cytosol)

50. ISC [2Fe-2S] regeneration
   [2Fe-1S] desulfurated iron-sulfur cluster + IscS with bound sulfur + IscU scaffold protein => 4 H+ + IscS sulfur acceptor protein + IscU with bound [2Fe-2S] cluster  (cytosol)
   Genes: nifU and nifS

51. ISC Cysteine desulfuration
   L-Cysteine + IscS sulfur acceptor protein => L-Alanine + IscS with bound sulfur  (cytosol)
   Genes: nifS

52. Alanine transaminase
   L-Alanine + Pyridoxal 5'-phosphate => Pyridoxamine 5'-phosphate + Pyruvate  (cytosol)
   Genes: BQ5375_RS11915

53. Hypothetical enyme, EC 3.1.3.74
   H2O + Pyridoxamine 5'-phosphate => Phosphate + Pyridoxamine  (cytosol)
   Genes: BQ5375_RS00480

54. Pyridoxamine 5'-phosphate oxidase, EC 1.4.3.5
   H2O + O2 + Pyridoxamine 5'-phosphate => Hydrogen peroxide + Ammonium + Pyridoxal 5'-phosphate  (cytosol)

55. D-alanine transaminase
   D-Alanine + Pyridoxal 5'-phosphate => Pyridoxamine 5'-phosphate + Pyruvate  (cytosol)
   Genes: BQ5375_RS11915

56. Pyridoxal 5-phosphate phosphatase, EC 3.1.3.74
   H2O + Pyridoxal 5'-phosphate => Phosphate + Pyridoxal  (cytosol)
   Genes: BQ5375_RS00480 or WP_083687514.1

57. Pyridoxal kinase, EC 2.7.1.35
   ATP + Pyridoxal => ADP + H+ + Pyridoxal 5'-phosphate  (cytosol)

58. ISC [2Fe-2S] Synthesis II
   FADH2 + 2 Fe2+ + 2 IscS with bound sulfur + IscU with bound [2Fe-2S] cluster => FAD + 6 H+ + 2 IscS sulfur acceptor protein + IscU with two bound [2Fe-2S] clusters  (cytosol)
   Genes: nifU and nifS

59. ISC [4Fe-4S] Reduction
   FADH2 + 2 H+ + IscU with two bound [2Fe-2S] clusters => FAD + IscU with bound [4Fe-4S] cluster  (cytosol)
   Genes: nifU or (nifU and nifS)

60. ISC [4Fe-4S] Transfer
   4 H+ + IscU with bound [4Fe-4S] cluster => [4Fe-4S] iron-sulfur cluster + IscU scaffold protein  (cytosol)
   Genes: nifU and nifS

61. ISC [2Fe-2S] Transfer
   4 H+ + IscU with bound [2Fe-2S] cluster => [2Fe-2S] iron-sulfur cluster + IscU scaffold protein  (cytosol)
   Genes: nifU and nifS

62. 5'-deoxyadenosine nuclosidase
   5'-Deoxyadenosine + H2O => 5'-deoxyribose + Adenine  (cytosol)

63. Ferrochelatase, EC 4.99.1.1
   Fe2+ + Protoporphyrin => 2 H+ + Protoheme  (cytosol)

64. Pantothenate kinase, EC 2.7.1.33
   ATP + (R)-Pantothenate => D-4'-Phosphopantothenate + ADP + H+  (cytosol)
   Genes: BQ5375_RS07175

65. Phosphopantothenate-cysteine ligase, EC 6.3.2.5
   D-4'-Phosphopantothenate + CTP + L-Cysteine => N-((R)-4-Phosphopantothenoyl)-L-cysteine + CMP + H+ + Diphosphate  (cytosol)
   Genes: coaBC

66. Phosphopantothenoylcysteine decarboxylase, EC 4.1.1.36
   N-((R)-4-Phosphopantothenoyl)-L-cysteine + H+ => CO2 + Pantetheine 4'-phosphate  (cytosol)
   Genes: coaBC

67. Pantetheine-phosphate adenylyltransferase, EC 2.7.7.3
   ATP + H+ + Pantetheine 4'-phosphate => Dephospho-CoA + Diphosphate  (cytosol)
   Genes: coaD

68. Dephospho-CoA kinase, EC 2.7.1.24
   ATP + Dephospho-CoA => ADP + CoA + H+  (cytosol)
   Genes: BQ5375_RS07405 or WP_083687472.1

69. Riboflavin kinase, EC 2.7.1.26
   ATP + Riboflavin => ADP + FMN + H+  (cytosol)
   Genes: WP_022131443.1

70. FMN adenylyltransferase, EC 2.7.7.2
   ATP + FMN + H+ => FAD + Diphosphate  (cytosol)
   Genes: WP_022131443.1

71. FMN reductase, EC 1.5.1.42
   FMN + H+ + NADH => Reduced FMN + NAD+  (cytosol)
   Genes: BQ5375_RS08885

72. Coproporphyrinogen oxidase (O2 required), EC 1.3.3.3
   Coproporphyrinogen III + 2 H+ + O2 => 2 CO2 + 2 H2O + Protoporphyrinogen IX  (cytosol)
   Genes: hemZ or hemW

73. Protoporphyrinogen oxidase (aerobic), EC 1.3.3.4
   1.5 O2 + Protoporphyrinogen IX => 3 H2O + Protoporphyrin  (cytosol)
   Genes: prmC

74. Oxygen Independent coproporphyrinogen-III oxidase, EC 1.3.99.22
   2 S-Adenosyl-L-methionine + Coproporphyrinogen III => 2 CO2 + 2 5'-Deoxyadenosine + 2 L-Methionine + Protoporphyrinogen IX  (cytosol)
   Genes: hemW

75. Glutamate-1-semialdehyde aminotransferase, EC 5.4.3.8
   L-Glutamate 1-semialdehyde <=> 5-Amino-4-oxopentanoate  (cytosol)

76. Porphobilinogen synthase, EC 4.2.1.24
   2 5-Amino-4-oxopentanoate => H+ + 2 H2O + Porphobilinogen  (cytosol)
   Genes: hemB

77. Hydroxymethylbilane synthase, EC 4.3.1.8
   H2O + 4 Porphobilinogen => Hydroxymethylbilane + 4 Ammonium  (cytosol)
   Genes: hemC

78. Uroporphyrinogen-III synthase, EC 4.2.1.75
   Hydroxymethylbilane => H2O + Uroporphyrinogen III  (cytosol)
   Genes: WP_076917834.1

79. Uroporphyrinogen decarboxylase (uroporphyrinogen III), EC 4.1.1.37
   4 H+ + Uroporphyrinogen III => 4 CO2 + Coproporphyrinogen III  (cytosol)

80. Glutamyl-tRNA reductase, EC 1.2.1.70
   L-Glutamyl-tRNA(Glu) + H+ + NADPH => L-Glutamate 1-semialdehyde + NADP+ + TRNA (Glu)  (cytosol)

81. Glutamyl-tRNA synthetase, EC 6.1.1.24
   ATP + L-Glutamate + TRNA (Glu) => AMP + L-Glutamyl-tRNA(Glu) + Diphosphate  (cytosol)
   Genes: gltX

Subsystem: Cofactor and Prosthetic Group Biosynthesis